A KEGG organism pathway
Organism: Phytophthora infestans (Eukaryotes > Protists > Stramenopiles > Oomycetes)
The steps and any description are KEGG's general ones. This genome's genes are matched to them by orthology.

Interactions and regulation (reference wiring, genes placed by orthology):
  PITG_00039 [TELO2] activates PITG_02495 [ATR].
  The complex of PITG_01201 [BLM]/PITG_10518 [BLM]/PITG_16527 [BLM] + PITG_17514 [RMI1] + PITG_06658 [RMI2] + PITG_18634 [TOP3] binds PITG_05679 [RFA1]/PITG_07546 [RFA2]/PITG_06111 [RPA3].
  PITG_15820 [BRIP1]/PITG_17950 [BRIP1] activates the complex of PITG_01204 [MLH1] + PITG_06002 [PMS2].
  PITG_14218 [FAN1] activates the complex of PITG_01204 [MLH1] + PITG_06002 [PMS2].

Genes:
  PITG_02495: phosphatidylinositol kinase (PIK-L4) [K06640; EC 2.7.11.1]
  PITG_11136: hypothetical protein [K11511]
  PITG_03918: hypothetical protein [K15360]
  PITG_00039: telomere length regulation protein TEL2 [K11137]
  PITG_07889: hypothetical protein [K10606; EC 2.3.2.27]
  PITG_03048: ubiquitin-conjugating enzyme E2, putative [K13960; EC 2.3.2.23]
  PITG_09305: DNA repair protein RAD51 [K10870]
  PITG_15906: DNA repair protein RAD51 [K04482]
  PITG_15820: hypothetical protein [K15362; EC 5.6.2.3]
  PITG_17950: hypothetical protein [K15362; EC 5.6.2.3]
  PITG_14218: hypothetical protein [K15363; EC 3.1.21.-, 3.1.4.1]
  PITG_01204: DNA mismatch repair protein, putative [K08734]
  PITG_06002: mismatch repair endonuclease pms1, putative [K10858]
  PITG_08956: DNA repair protein REV1 [K03515; EC 2.7.7.-]
  PITG_02753: DNA polymerase zeta catalytic subunit, putative [K02350; EC 2.7.7.7]
  PITG_18642: hypothetical protein [K03509; EC 2.7.7.7]
  PITG_03713: DNA polymerase kappa, putative [K03511; EC 2.7.7.7]
  PITG_17514: hypothetical protein [K10990]
  PITG_06658: hypothetical protein [K15365]
  PITG_18634: DNA topoisomerase, putative [K03165; EC 5.6.2.1]
  PITG_01201: ATP-dependent DNA helicase, putative [K10901; EC 5.6.2.4]
  PITG_10518: bloom syndrome protein [K10901; EC 5.6.2.4]
  PITG_16527: bloom syndrome protein, DEAD/DEAH box helicase [K10901; EC 5.6.2.4]
  PITG_05679: replication protein A 70 kDa DNA-binding subunit, putative [K07466]
  PITG_07546: replication protein A 32 kDa subunit, putative [K10739]
  PITG_06111: hypothetical protein [K10740]
  PITG_16978: crossover junction endonuclease MUS81-like protein [K08991; EC 3.1.22.-]
  PITG_12229: DNA repair endonuclease XPF, putative [K10848; EC 3.1.-.-]
  PITG_13719: DNA excision repair protein ERCC-1 [K10849]
  PITG_23177: hypothetical protein [K15078; EC 3.6.1.-]

The pathway described above: Fanconi anemia pathway - Phytophthora infestans
KEGG pathway pif03460
Class: Genetic Information Processing > Replication and repair
